Pathway: Virion - Herpesvirus - Eumetopias jubatus (Steller sea lion)
KEGG pathway eju03266
Organism: Eumetopias jubatus (Steller sea lion) (Eukaryotes > Animals > Mammals > Carnivora)
The steps and any description are KEGG's general ones. This genome's genes are matched to them by orthology.
Class: Genetic Information Processing > Information processing in viruses

Genes:
- IDE (114205152): insulin-degrading enzyme isoform X1 [K01408; EC 3.4.24.56]
- TNFRSF14 (114213166): tumor necrosis factor receptor superfamily member 14 isoform X1 [K05152]
- NECTIN1 (114211343): nectin-1 [K06081]
- ITGA5 (114225746): integrin alpha-5 [K06484]
- ITGB3 (114196720): integrin beta-3 [K06493]
- NECTIN2 (114197181): nectin-2 isoform X1 [K06531]
- IGF2R (114209355): cation-independent mannose-6-phosphate receptor [K06564]
- PILRA (114214352): paired immunoglobulin-like type 2 receptor [K15411]
